A KEGG organism pathway
Organism: Physeter macrocephalus (sperm whale) (Eukaryotes > Animals > Mammals > Artiodactyla)
Derived from the reference map by orthology, which does not show that the pathway is active here.

Interactions and regulation (reference wiring, genes placed by orthology):
- Key: -> activation, -| inhibition, => induced expression, =| repressed expression, --- binding, -+- dissociation, ..> indirect effect, -/- lost interaction, ... state change.
- L-Glutamate -> GRIA1/GRIA2; GRIN1 group (GRIN1, GRIN2B, GRIN2C, GRIN2D); GRM1/GRM5
- GRIA1/GRIA2 ..> GRIN1 group
- GRIN1 group is linked to CALM1 group (CALM1, CALM3, CALML4, 102977506 [CALM], 102988232 [CALM], 102996886 [CALM], 129392645 [CALM]) via Calcium cation
- CALM1 group is linked to CACNA1C and ITPR2/ITPR3 via Calcium cation
- CALM1 group -> PPP3CC group (PPP3CC, PPP3CB, PPP3CA, PPP3R2, PPP3R1); ADCY1/ADCY8; CAMK2B group (CAMK2B, CAMK2D, CAMK2G, CAMK2A); HRAS group (HRAS, KRAS, NRAS, 102992439 [NRAS]); CAMK4
- ADCY1/ADCY8 is linked to PRKACB/PRKACA and 102987186 [RAPGEF3] via 3',5'-Cyclic AMP
- 102987186 [RAPGEF3] -> RAP1A/RAP1B/102989853 [RAP1B]
- RAP1A/RAP1B/102989853 [RAP1B] -> BRAF/RAF1/ARAF
- BRAF/RAF1/ARAF -> MAP2K1/MAP2K2
- MAP2K1/MAP2K2 -> MAPK1/MAPK3
- MAPK1/MAPK3 -> RPS6KA2 group (RPS6KA2, RPS6KA6, RPS6KA1, RPS6KA3)
- RPS6KA2 group -> ATF4 (phosphorylation)
- PRKACB/PRKACA -> RAP1A/RAP1B/102989853 [RAP1B]; MAPK1/MAPK3
- PRKACB/PRKACA -> GRIA1/GRIA2; PPP1R1A (phosphorylation)
- PPP1R1A -| PPP1CC/PPP1CA/PPP1CB
- PPP1CC/PPP1CA/PPP1CB -| CAMK2B group
- CAMK2B group -> GRM1/GRM5
- CAMK2B group -> GRIA1/GRIA2 (phosphorylation)
- CAMK2B group ..> MAPK1/MAPK3
- GRM1/GRM5 -> 102979158 [GNAQ]
- 102979158 [GNAQ] -> PLCB3 group (PLCB3, PLCB1, PLCB2, PLCB4)
- PLCB3 group is linked to PRKCA/PRKCB/PRKCG via Diacylglycerol
- PLCB3 group is linked to ITPR2/ITPR3 via D-myo-Inositol 1,4,5-trisphosphate
- PRKCA/PRKCB/PRKCG ..> GRIN1 group
- PPP3CC group -| PPP1R1A
- HRAS group -> BRAF/RAF1/ARAF
- CAMK4 -> EP300/CREBBP/114485354 [EP300] (phosphorylation)
- EP300/CREBBP/114485354 [EP300] --- ATF4

Genes:
- PPP3CC (102973173): serine/threonine-protein phosphatase 2B catalytic subunit gamma isoform isoform X2 [K04348; EC 3.1.3.16]
- PLCB3 (102974165): 1-phosphatidylinositol 4,5-bisphosphate phosphodiesterase beta-3 [K05858; EC 3.1.4.11]
- ARAF (102974274): serine/threonine-protein kinase A-Raf isoform X1 [K08845; EC 2.7.11.1]
- PRKCB (102974383): protein kinase C beta type [K19662; EC 2.7.11.13]
- PRKCA (102974888): protein kinase C alpha type [K02677; EC 2.7.11.13]
- ADCY8 (102975211): adenylate cyclase type 8 [K08048; EC 4.6.1.1]
- RPS6KA2 (102975936): ribosomal protein S6 kinase alpha-2 isoform X1 [K04373; EC 2.7.11.1]
- CALM1 (102976671): calmodulin-1 [K02183]
- KRAS (102977125): GTPase KRas isoform X1 [K07827]
- 102977506: uncharacterized protein LOC102977506 [K02183]
- GRM1 (102978027): metabotropic glutamate receptor 1 isoform X1 [K04603]
- RPS6KA6 (102978055): ribosomal protein S6 kinase alpha-6 isoform X2 [K04373; EC 2.7.11.1]
- GRIN2C (102978983): glutamate receptor ionotropic, NMDA 2C isoform X1 [K05211]
- 102979158: guanine nucleotide-binding protein G(q) subunit alpha [K04634]
- GRIA1 (102979222): glutamate receptor 1 isoform X1 [K05197]
- GRIA2 (102979311): glutamate receptor 2 isoform X1 [K05198]
- RAP1B (102980344): ras-related protein Rap-1b [K07836]
- CAMK2B (102980540): calcium/calmodulin-dependent protein kinase type II subunit beta isoform X1 [K04515; EC 2.7.11.17]
- PRKACB (102981091): cAMP-dependent protein kinase catalytic subunit beta isoform X1 [K04345; EC 2.7.11.11]
- ADCY1 (102981199): adenylate cyclase type 1 [K08041; EC 4.6.1.1]
- PPP1CC (102981359): serine/threonine-protein phosphatase PP1-gamma catalytic subunit [K06269; EC 3.1.3.16]
- PPP1CA (102981740): serine/threonine-protein phosphatase PP1-alpha catalytic subunit [K06269; EC 3.1.3.16]
- NRAS (102982641): LOW QUALITY PROTEIN: GTPase NRas [K07828]
- RPS6KA1 (102982920): ribosomal protein S6 kinase alpha-1 [K04373; EC 2.7.11.1]
- PLCB1 (102983015): 1-phosphatidylinositol 4,5-bisphosphate phosphodiesterase beta-1 isoform X1 [K05858; EC 3.1.4.11]
- EP300 (102983478): histone acetyltransferase p300 isoform X1 [K04498; EC 2.3.1.48]
- PPP1R1A (102983526): protein phosphatase 1 regulatory subunit 1A isoform X1 [K08050]
- PRKCG (102983841): protein kinase C gamma type [K19663; EC 2.7.11.13]
- ATF4 (102984157): cyclic AMP-dependent transcription factor ATF-4 [K04374]
- MAPK1 (102984305): mitogen-activated protein kinase 1 [K04371; EC 2.7.11.24]
- CAMK4 (102984487): calcium/calmodulin-dependent protein kinase type IV [K05869; EC 2.7.11.17]
- ITPR2 (102984842): inositol 1,4,5-trisphosphate receptor type 2 isoform X1 [K04959]
- PLCB2 (102985636): 1-phosphatidylinositol 4,5-bisphosphate phosphodiesterase beta-2 [K05858; EC 3.1.4.11]
- RAP1A (102985661): ras-related protein Rap-1A isoform X1 [K04353]
- RPS6KA3 (102985781): ribosomal protein S6 kinase alpha-3 isoform X2 [K04373; EC 2.7.11.1]
- BRAF (102986916): serine/threonine-protein kinase B-raf isoform X3 [K04365; EC 2.7.11.1]
- 102987186: rap guanine nucleotide exchange factor 3 isoform X2 [K08014]
- GRIN1 (102987558): glutamate receptor ionotropic, NMDA 1 isoform X1 [K05208]
- RAF1 (102987866): RAF proto-oncogene serine/threonine-protein kinase isoform X2 [K04366; EC 2.7.11.1]
- 102988232: calmodulin-alpha [K02183]
- CALM3 (102988309): calmodulin-3 [K02183]
- CAMK2D (102988954): calcium/calmodulin-dependent protein kinase type II subunit delta isoform X25 [K04515; EC 2.7.11.17]
- MAPK3 (102989074): mitogen-activated protein kinase 3 [K04371; EC 2.7.11.24]
- CACNA1C (102989784): voltage-dependent L-type calcium channel subunit alpha-1C isoform X1 [K04850]
- 102989853: Ras-related protein Rap-1B [K07836]
- PPP3CB (102990815): serine/threonine-protein phosphatase 2B catalytic subunit beta isoform isoform X8 [K04348; EC 3.1.3.16]
- CREBBP (102991594): CREB-binding protein [K04498; EC 2.3.1.48]
- GRIN2B (102992015): glutamate receptor ionotropic, NMDA 2B [K05210]
- ITPR3 (102992034): inositol 1,4,5-trisphosphate receptor type 3 isoform X1 [K04960]
- MAP2K1 (102992191): dual specificity mitogen-activated protein kinase kinase 1 [K04368; EC 2.7.12.2]
- 102992439: LOW QUALITY PROTEIN: GTPase NRas-like [K07828]
- PPP1CB (102992996): serine/threonine-protein phosphatase PP1-beta catalytic subunit [K06269; EC 3.1.3.16]
- CALML4 (102993731): calmodulin-like protein 4 isoform X1 [K02183]
- GRM5 (102993906): metabotropic glutamate receptor 5 isoform X1 [K04604]
- MAP2K2 (102994150): dual specificity mitogen-activated protein kinase kinase 2 [K04369; EC 2.7.12.2]
- HRAS (102994715): GTPase HRas isoform X2 [K02833]
- PPP3CA (102994784): protein phosphatase 3 catalytic subunit alpha isoform X1 [K04348; EC 3.1.3.16]
- CAMK2G (102994812): calcium/calmodulin-dependent protein kinase type II subunit gamma isoform X2 [K04515; EC 2.7.11.17]
- CAMK2A (102995187): calcium/calmodulin-dependent protein kinase type II subunit alpha [K04515; EC 2.7.11.17]
- PLCB4 (102995357): 1-phosphatidylinositol 4,5-bisphosphate phosphodiesterase beta-4 isoform X2 [K05858; EC 3.1.4.11]
- PRKACA (102995361): cAMP-dependent protein kinase catalytic subunit alpha isoform X1 [K04345; EC 2.7.11.11]
- GRIN2D (102995656): glutamate receptor ionotropic, NMDA 2D [K05212]
- 102996886: calmodulin-1-like [K02183]
- PPP3R2 (112065477): LOW QUALITY PROTEIN: calcineurin subunit B type 2 [K06268]
- PPP3R1 (112067521): calcineurin subunit B type 1 [K06268]
- 114485354: CREB-binding protein [K04498; EC 2.3.1.48]
- 129392645: neo-calmodulin-like [K02183]

Compounds on the reference map, across all species:
L-Glutamate; Calcium cation; Diacylglycerol; Magnesium cation; 3',5'-Cyclic AMP; D-myo-Inositol 1,4,5-trisphosphate; Sodium cation

Name of this pathway: Long-term potentiation - Physeter macrocephalus (sperm whale)
KEGG pathway pcad04720
Class: Organismal Systems > Nervous system

Hippocampal long-term potentiation (LTP), a long-lasting increase in synaptic efficacy, is the molecular basis for learning and memory. Tetanic stimulation of afferents in the CA1 region of the hippocampus induces glutamate release and activation of glutamate receptors in dendritic spines. A large increase in [Ca2+]i resulting from influx through NMDA receptors leads to constitutive activation of CaM kinase II (CaM KII) . Constitutively active CaM kinase II phosphorylates AMPA receptors, resulting in potentiation of the ionic conductance of AMPA receptors. Early-phase LTP (E-LTP) expression is due, in part, to this phosphorylation of the AMPA receptor. It is hypothesized that postsynaptic Ca2+ increases generated through NMDA receptors activate several signal transduction pathways including the Erk/MAP kinase and cAMP regulatory pathways. The convergence of these pathways at the level of the CREB/CRE transcriptional pathway may increase expression of a family of genes required for late-phase LTP (L-LTP).

Related pathways:
- MAPK signaling pathway; Calcium signaling pathway; Glutamatergic synapse
